Organism: Fischerella thermalis JSC-11. Proteins placed by automatic annotation (unreviewed entries).

Sub-pathway: L-valine from pyruvate
Step 1 of 4: acetolactate synthase (EC 2.2.1.6). Genes: FJSC11DRAFT_0712 (G6FPD2), FJSC11DRAFT_1674 (G6FS27)
  2 pyruvate + H(+) = (2S)-2-acetolactate + CO2 [RHEA:25249]
Step 2 of 4: ketol-acid reductoisomerase (NADP(+)) (EC 1.1.1.86); ketol-acid reductoisomerase [NAD(P)(+)] (EC 1.1.1.383). Genes: ilvC (FJSC11DRAFT_1908, G6FT11)
  (2R)-2,3-dihydroxy-3-methylbutanoate + NADP(+) = (2S)-2-acetolactate + NADPH + H(+) [RHEA:22068]
  (2R,3R)-2,3-dihydroxy-3-methylpentanoate + NADP(+) = (S)-2-ethyl-2-hydroxy-3-oxobutanoate + NADPH + H(+) [RHEA:13493]
Step 3 of 4: dihydroxy-acid dehydratase (EC 4.2.1.9). Genes: ilvD (FJSC11DRAFT_1307, G6FR10)
  (2R)-2,3-dihydroxy-3-methylbutanoate = 3-methyl-2-oxobutanoate + H2O [RHEA:24809]
  (2R,3R)-2,3-dihydroxy-3-methylpentanoate = (S)-3-methyl-2-oxopentanoate + H2O [RHEA:27694]
Step 4 of 4: branched-chain-amino-acid transaminase (EC 2.6.1.42). Genes: ilvE (FJSC11DRAFT_0966, G6FQ19)
  L-leucine + 2-oxoglutarate = 4-methyl-2-oxopentanoate + L-glutamate [RHEA:18321]
  L-isoleucine + 2-oxoglutarate = (S)-3-methyl-2-oxopentanoate + L-glutamate [RHEA:24801]
  L-valine + 2-oxoglutarate = 3-methyl-2-oxobutanoate + L-glutamate [RHEA:24813]

Pathway: L-valine biosynthesis (amino-acid biosynthesis) in Fischerella thermalis JSC-11.
